D-Glutamine and D-glutamate metabolism in unclassified Prevotella (metagenomic species pangenome msp_0137)
Subsystem of Gut microbiome atlas model msp_0137, a genome-scale metabolic model of unclassified Prevotella (metagenomic species pangenome msp_0137). It holds 3 reactions.
The model file names no subsystems; reactions are grouped by the subsystem or pathway that their identifiers have in BiGG, VMH, KEGG or MetaCyc, so a group may be only a fragment of its pathway.

1. L-Glutamate racemase (rxn00193), EC 5.1.1.3
   L-Glutamate <=> D-Glutamate  (cytosol)

2. UDP-N-acetylmuramoyl-L-alanine:D-glutamate ligase(ADP-forming) (rxn02008), EC 6.3.2.9
   ATP + D-Glutamate + UDP-N-acetylmuramoyl-L-alanine => ADP + Phosphate + H+ + UDP-N-acetylmuramoyl-L-alanyl-D-glutamate  (cytosol)

3. UDP-N-acetylmuramate:L-alanine ligase (ADP-forming) (rxn02286), EC 6.3.2.8
   ATP + L-Alanine + UDP-MurNAc => ADP + Phosphate + H+ + UDP-N-acetylmuramoyl-L-alanine  (cytosol)